Pyridoxine 5'-phosphate biosynthesis in Nitratireductor mangrovi

Class: Cofactor biosynthesis. Proteins placed by automatic annotation (unreviewed entries).

Sub-pathway: pyridoxine 5'-phosphate from D-erythrose 4-phosphate
Step 4 of 5: 4-hydroxythreonine-4-phosphate dehydrogenase (EC 1.1.1.262). Genes: pdxA (FQ775_11800, A0A5B8KZZ8)
  4-(phosphooxy)-L-threonine + NAD(+) = 3-amino-2-oxopropyl phosphate + CO2 + NADH [RHEA:32275]
Step 5 of 5: pyridoxine 5'-phosphate synthase (EC 2.6.99.2). Genes: pdxJ (FQ775_14960, A0A5B8L1N5)
  3-amino-2-oxopropyl phosphate + 1-deoxy-D-xylulose 5-phosphate = pyridoxine 5'-phosphate + phosphate + 2 H2O + H(+) [RHEA:15265]
